Pathway: Adrenergic signaling in cardiomyocytes - Psittacula echo (Mauritius parakeet)
KEGG pathway pech04261
Organism: Psittacula echo (Mauritius parakeet) (Eukaryotes > Animals > Birds > Psittaciformes)
Derived from the reference map by orthology, which does not show that the pathway is active here.
Only part of this genome's gene assignments is listed here.
Class: Organismal Systems > Circulatory system

Interactions and regulation (reference wiring, genes placed by orthology):
- Key: -> activation, -| inhibition, => induced expression, =| repressed expression, --- binding, -+- dissociation, ..> indirect effect, -/- lost interaction, ... state change.
- 3',5'-Cyclic AMP -> PRKACB
- PRKACB -> KCNQ1/LOC308232848; ATP2B1/ATP2B2/ATP2B4; SCN4B; CACNA1C/CACNA1D/CACNA1S; RYR2; CREB3L2/CREB3L1/CREB3L3 (phosphorylation)
- RAPGEF3 -> MAPK11 group (MAPK11, MAPK12, MAPK13, MAPK14)
- PPP2CA/PPP2CB -| CACNA1C/CACNA1D/CACNA1S; RYR2 (dephosphorylation)
- Calcium cation -> CALM2 group (CALM2, CALM1, CALML4, LOC308228960); RYR2
- CALM2 group -> CAMK2D group (CAMK2D, CAMK2G, CAMK2A, CAMK2B)
- CAMK2D group -> SCN4B; CACNA1C/CACNA1D/CACNA1S; RYR2 (phosphorylation)
- PLCB1/PLCB4/PLCB2 -> Diacylglycerol; D-myo-Inositol 1,4,5-trisphosphate
- L-Noradrenaline -> ADRA1B/ADRA1D
- L-Adrenaline -> ADRA1B/ADRA1D
- ACTC1 --- MYL2/MYL3/LOC308229278

Genes:
- BCL2 (308217948): apoptosis regulator Bcl-2 [K02161]
- CALM2 (308220602): calmodulin [K02183]
- CALM1 (308220746): calmodulin [K02183]
- CALML4 (308225680): calmodulin [K02183]
- LOC308228960 (308228960): calmodulin [K02183]
- ADRA1B (308226064): adrenergic receptor alpha-1B [K04136]
- ADRA1D (308218841): adrenergic receptor alpha-1D [K04137]
- AGTR1 (308224188): angiotensin II receptor type 1 [K04166]
- PRKACB (308223448): protein kinase A [K04345; EC 2.7.11.11]
- MAPK1 (308226750): mitogen-activated protein kinase 1/3 [K04371; EC 2.7.11.24]
- PPP2CA (308225814): serine/threonine-protein phosphatase 2A catalytic subunit [K04382; EC 3.1.3.16]
- PPP2CB (308232854): serine/threonine-protein phosphatase 2A catalytic subunit [K04382; EC 3.1.3.16]
- MAPK11 (308227912): p38 MAP kinase [K04441; EC 2.7.11.24]
- MAPK12 (308227917): p38 MAP kinase [K04441; EC 2.7.11.24]
- MAPK13 (308229005): p38 MAP kinase [K04441; EC 2.7.11.24]
- MAPK14 (308229006): p38 MAP kinase [K04441; EC 2.7.11.24]
- CAMK2D (308219746): calcium/calmodulin-dependent protein kinase (CaM kinase) II [K04515; EC 2.7.11.17]
- CAMK2G (308222925): calcium/calmodulin-dependent protein kinase (CaM kinase) II [K04515; EC 2.7.11.17]
- CAMK2A (308225724): calcium/calmodulin-dependent protein kinase (CaM kinase) II [K04515; EC 2.7.11.17]
- CAMK2B (308230116): calcium/calmodulin-dependent protein kinase (CaM kinase) II [K04515; EC 2.7.11.17]
- SCN4B (308228323): voltage-gated sodium channel type IV beta [K04848]
- CACNA1C (308219669): voltage-dependent calcium channel L type alpha-1C [K04850]
- CACNA1D (308224936): voltage-dependent calcium channel L type alpha-1D [K04851]
- CACNA1S (308229192): voltage-dependent calcium channel L type alpha-1S [K04857]
- KCNK2 (308220572): potassium channel subfamily K member 2 [K04913]
- KCNQ1 (308221910): potassium voltage-gated channel KQT-like subfamily member 1 [K04926]
- LOC308232848 (308232848): potassium voltage-gated channel KQT-like subfamily member 1 [K04926]
- RYR2 (308220080): ryanodine receptor 2 [K04962]
- ATP2B1 (308217863): P-type Ca2+ transporter type 2B [K05850; EC 7.2.2.10]
- ATP2B2 (308225168): P-type Ca2+ transporter type 2B [K05850; EC 7.2.2.10]
- ATP2B4 (308229184): P-type Ca2+ transporter type 2B [K05850; EC 7.2.2.10]
- ATP2A2 (308226864): P-type Ca2+ transporter type 2A [K05853; EC 7.2.2.10]
- ATP2A3 (308227284): P-type Ca2+ transporter type 2A [K05853; EC 7.2.2.10]
- ATP2A1 (308232561): P-type Ca2+ transporter type 2A [K05853; EC 7.2.2.10]
- PLCB1 (308219771): phosphatidylinositol phospholipase C, beta [K05858; EC 3.1.4.11]
- PLCB4 (308220349): phosphatidylinositol phospholipase C, beta [K05858; EC 3.1.4.11]
- PLCB2 (308220925): phosphatidylinositol phospholipase C, beta [K05858; EC 3.1.4.11]
- RAPGEF3 (308230590): Rap guanine nucleotide exchange factor 3 [K08014]
- CREB3L2 (308216950): cyclic AMP-responsive element-binding protein 3 [K09048]
- CREB3L1 (308222029): cyclic AMP-responsive element-binding protein 3 [K09048]
- CREB3L3 (308229756): cyclic AMP-responsive element-binding protein 3 [K09048]
- MYL2 (308226662): myosin regulatory light chain 2 [K10351]
- ACTC1 (308221073): actin, alpha cardiac muscle [K12314]
- MYL3 (308233029): myosin light chain 3 [K12749]
- LOC308229278 (308229278): myosin light chain 4 [K12750]
